2-deoxy-D-ribose 1-phosphate degradation in Streptococcus chosunensis

Class: Carbohydrate degradation. Proteins placed by automatic annotation (unreviewed entries).

Sub-pathway: D-glyceraldehyde 3-phosphate and acetaldehyde from 2-deoxy-alpha-D-ribose 1-phosphate
Step 2 of 2: deoxyribose-phosphate aldolase (EC 4.1.2.4). Genes: deoC (D7D54_03620, A0A3B0BL63)
  2-deoxy-D-ribose 5-phosphate = D-glyceraldehyde 3-phosphate + acetaldehyde [RHEA:12821]
